# Tryptophan metabolism - Kluyvera cryocrescens
KEGG pathway kcy00380
Organism: Kluyvera cryocrescens (Prokaryotes > Bacteria > Enterobacteria > Kluyvera)
The steps and any description are KEGG's general ones. This genome's genes are matched to them by orthology.
Class: Metabolism > Amino acid metabolism

Reactions
L-Tryptophan => Indole. L-Tryptophan + H2O <=> Indole + Pyruvate + Ammonia (R00673, EC 4.1.99.1). Catalysed by tryptophanase: tnaA (RIN60_04890).
3-Hydroxyanthranilate => Cinnavalininate. 2 3-Hydroxyanthranilate + 4 Oxygen <=> Cinnavalininate + 2 Superoxide + 2 Hydrogen peroxide + 2 H+ (R02670, EC 1.11.1.21). Catalysed by catalase-peroxidase: katG (RIN60_22155).
Indolepyruvate => Indole-3-acetaldehyde. Indolepyruvate <=> Indole-3-acetaldehyde + CO2 (R01974, EC 4.1.1.74). Catalysed by indolepyruvate decarboxylase: RIN60_06870.
Indole-3-acetaldehyde => Indole-3-acetate. Indole-3-acetaldehyde + NAD+ + H2O <=> Indole-3-acetate + NADH + H+ (R02678, EC 1.2.1.3). Catalysed by aldehyde dehydrogenase (NAD+): RIN60_07165.
(Indol-3-yl)acetamide => Indole-3-acetate. (Indol-3-yl)acetamide + H2O <=> Indole-3-acetate + Ammonia (R03096, EC 3.5.1.4). Catalysed by amidase: RIN60_09545.
2-Oxoadipate => Glutaryl-CoA. 2-Oxoadipate + CoA + NAD+ <=> Glutaryl-CoA + CO2 + NADH + H+ (R01933, EC 1.2.1.-). Catalysed by dihydrolipoyl dehydrogenase: lpdA (RIN60_18835); 2-oxoglutarate dehydrogenase E2 component (dihydrolipoamide succinyltransferase): odhB (RIN60_16300).
Crotonoyl-CoA => (S)-3-Hydroxybutanoyl-CoA. (S)-3-Hydroxybutanoyl-CoA <=> Crotonoyl-CoA + H2O (R03026, EC 4.2.1.17). Catalysed by enoyl-CoA hydratase: paaF (RIN60_11675); 3-hydroxyacyl-CoA dehydrogenase / enoyl-CoA hydratase / 3-hydroxybutyryl-CoA epimerase: fadJ (RIN60_06980); 3-hydroxyacyl-CoA dehydrogenase / enoyl-CoA hydratase / 3-hydroxybutyryl-CoA epimerase / enoyl-CoA isomerase: fadB (RIN60_21565).
(S)-3-Hydroxybutanoyl-CoA => Acetoacetyl-CoA. (S)-3-Hydroxybutanoyl-CoA + NAD+ <=> Acetoacetyl-CoA + NADH + H+ (R01975, EC 1.1.1.35). Catalysed by 3-hydroxyacyl-CoA dehydrogenase / enoyl-CoA hydratase / 3-hydroxybutyryl-CoA epimerase: fadJ; 3-hydroxyacyl-CoA dehydrogenase / enoyl-CoA hydratase / 3-hydroxybutyryl-CoA epimerase / enoyl-CoA isomerase: fadB.
Acetoacetyl-CoA => Acetyl-CoA. 2 Acetyl-CoA <=> CoA + Acetoacetyl-CoA (R00238, EC 2.3.1.9). Catalysed by acetyl-CoA C-acetyltransferase: RIN60_04250.
5-Hydroxyindoleacetaldehyde => 5-Hydroxyindoleacetate. 5-Hydroxyindoleacetaldehyde + NAD+ + H2O <=> 5-Hydroxyindoleacetate + H+ + NADH (R04903, EC 1.2.1.3). Catalysed by aldehyde dehydrogenase (NAD+): RIN60_07165.
